AALP_AA5G221900 targets
Arabis alpina, PlantRegMap

Method: promoter scan with the factor's binding motif, no further support

Genes with the motif in their promoter (1250):
AALP_AA2G207200, AALP_AA1G242500, AALP_AA8G258300, AALP_AA6G249300, AALP_AA7G268600, AALP_AA1G201800, AALP_AA1G013800, AALP_AA6G187000, AALP_AA7G126800, AALP_AA6G142900, AALP_AAs65930U000100, AALP_AA6G300000, AALP_AA6G342000, AALP_AA7G227500, AALP_AA8G263400, AALP_AA8G328500, AALP_AAs40498U000900, AALP_AA8G405600, AALP_AA1G128000, AALP_AA3G123400, AALP_AA8G013200, AALP_AA2G105400, AALP_AA5G235600, AALP_AAs67825U000100, AALP_AA3G299500,
AALP_AA8G269800, AALP_AA3G136000, AALP_AA1G011000, AALP_AAs43190U000100, AALP_AA8G177200, AALP_AAs68745U000100, AALP_AA4G045200, AALP_AA7G048100, AALP_AA3G188300, AALP_AA4G063800, AALP_AA7G051800, AALP_AA5G110200, AALP_AA8G184300, AALP_AAs44740U000100, AALP_AA3G100500, AALP_AA3G173900, AALP_AA3G282400, AALP_AA2G017400, AALP_AA3G253400, AALP_AA7G231900, AALP_AA5G055600, AALP_AAs72781U000100, AALP_AA6G109900, AALP_AAs47721U000100, AALP_AA4G063700,
AALP_AA4G051200, AALP_AA4G209100, AALP_AA2G105100, AALP_AA6G246800, AALP_AA7G052600, AALP_AA6G083500, AALP_AA1G263500, AALP_AA1G211000, AALP_AA5G182600, AALP_AA4G047100, AALP_AA1G032900, AALP_AA2G060100, AALP_AA7G156400, AALP_AA8G410300, AALP_AAs60104U000300, AALP_AA5G234300, AALP_AAs50665U000700, AALP_AA8G189000, AALP_AA2G092400, AALP_AAs72932U000100, AALP_AA4G105700, AALP_AA1G123700, AALP_AA1G318800, AALP_AA1G323700, AALP_AA5G129800,
AALP_AA6G132200, AALP_AAs60231U000200, AALP_AA1G305400, AALP_AA4G086300, AALP_AAs62920U000200, AALP_AA3G087200, AALP_AA8G347600, AALP_AA8G050700, AALP_AA2G125400, AALP_AA7G136700, AALP_AA2G019700, AALP_AA6G119200, AALP_AA7G116600, AALP_AA5G240300, AALP_AA4G084600, AALP_AA4G148100, AALP_AA2G019600, AALP_AA6G297800, AALP_AA5G093600, AALP_AA5G009100, AALP_AA7G217900, AALP_AAs46524U000200, AALP_AAs68934U000100, AALP_AA1G061200, AALP_AA2G034300,
AALP_AA5G027200, AALP_AA3G005700, AALP_AA1G219300, AALP_AA5G157700, AALP_AA4G100400, AALP_AA3G292600, AALP_AAs64104U000600, AALP_AA7G124700, AALP_AA2G048600, AALP_AA3G164400, AALP_AA5G256200, AALP_AA3G305100, AALP_AAs69811U000200, AALP_AA1G130900, AALP_AA6G137400, AALP_AA8G297600, AALP_AA1G125200, AALP_AAs40338U000100, AALP_AA2G025100, AALP_AA8G090900, AALP_AA3G335300, AALP_AA5G131700, AALP_AA5G267300, AALP_AA3G280800, AALP_AA1G227800,
AALP_AA6G067000, AALP_AA6G064400, AALP_AA2G047000, AALP_AA3G107000, AALP_AA8G408400, AALP_AAs62636U000100, AALP_AA5G005000, AALP_AA4G129600, AALP_AAs55578U000200, AALP_AA6G028600, AALP_AA8G302800, AALP_AA1G113700, AALP_AA6G333500, AALP_AA1G268900, AALP_AA7G184200, AALP_AAs39445U000100, AALP_AAs63292U000100, AALP_AA8G118900, AALP_AA1G113900, AALP_AA8G447700, AALP_AA3G154300, AALP_AAs56901U000100, AALP_AA5G195000, AALP_AA8G412700, AALP_AA7G043500,
AALP_AAs41097U000200, AALP_AA8G492600, AALP_AA8G284800, AALP_AAs39140U000200, AALP_AA2G086700, AALP_AAs65556U000100, AALP_AA6G235000, AALP_AA1G003100, AALP_AA5G284200, AALP_AA7G180200, AALP_AA8G337700, AALP_AAs68615U000100, AALP_AA6G229900, AALP_AA8G429300, AALP_AA7G019000, AALP_AA1G287200, AALP_AA6G030600, AALP_AAs45693U000100, AALP_AA5G201500, AALP_AAs62920U001000, AALP_AA1G299300, AALP_AA5G181600, AALP_AA8G289200, AALP_AA7G047200, AALP_AA3G204500,
AALP_AA5G158400, AALP_AA3G361200, AALP_AA2G046000, AALP_AA6G009400, AALP_AA8G231100, AALP_AA6G007600, AALP_AA1G322000, AALP_AAs39376U000100, AALP_AA5G046400, AALP_AA6G045500, AALP_AA8G237700, AALP_AA2G066600, AALP_AAs60715U000700, AALP_AA2G132800, AALP_AA8G150900, AALP_AA7G172500, AALP_AA2G249000, AALP_AAs56237U000100, AALP_AA5G105200, AALP_AA8G298200, AALP_AAs58848U000200, AALP_AA8G502700, AALP_AA7G170200, AALP_AA7G242700, AALP_AAs58271U000100,
AALP_AA3G271400, AALP_AA7G071700, AALP_AA1G150300, AALP_AAs44880U000200, AALP_AA8G272500, AALP_AA7G102900, AALP_AA3G294600, AALP_AA2G209500, AALP_AA4G154300, AALP_AA5G168800, AALP_AA3G264200, AALP_AAs61185U000200, AALP_AA8G436700, AALP_AAs47265U000200, AALP_AAs53536U000100, AALP_AA8G010800, AALP_AA7G202400, AALP_AA5G164000, AALP_AAs41097U000300, AALP_AA6G203800, AALP_AA2G071800, AALP_AA8G135000, AALP_AA6G312300, AALP_AA8G473500, AALP_AA3G050700,
AALP_AA3G043300, AALP_AA8G180000, AALP_AA3G160100, AALP_AAs64007U000100, AALP_AA7G145700, AALP_AA3G351900, AALP_AA2G186000, AALP_AAs41097U000400, AALP_AA7G162600, AALP_AAs63887U000100, AALP_AAs58985U000100, AALP_AA5G212900, AALP_AA4G249300, AALP_AAs47928U000100, AALP_AAs66918U000800, AALP_AA3G062400, AALP_AA5G233400, AALP_AA8G514900, AALP_AA2G067500, AALP_AA5G140300, AALP_AA6G095600, AALP_AA6G235600, AALP_AAs69211U000100, AALP_AA3G188900, AALP_AAs60744U000200,
AALP_AA1G125300, AALP_AA6G338000, AALP_AAs74350U000100, AALP_AA7G242300, AALP_AA4G257100, AALP_AA3G247400, AALP_AA1G082000, AALP_AA6G120500, AALP_AA8G121300, AALP_AAs66747U000100, AALP_AAs66323U000100, AALP_AA4G002600, AALP_AA7G192200, AALP_AA2G003800, AALP_AA8G491200, AALP_AA7G158900, AALP_AA8G101700, AALP_AAs48221U000100, AALP_AA7G095200, AALP_AA5G090300, AALP_AA2G162200, AALP_AAs73359U000200, AALP_AA8G210300, AALP_AA1G225100, AALP_AA2G113800,
AALP_AA5G096000, AALP_AA6G222900, AALP_AA6G172500, AALP_AA6G216600, AALP_AAs40498U000700, AALP_AA7G116500, AALP_AA2G151700, AALP_AA6G105700, AALP_AA5G008300, AALP_AA6G346700, AALP_AAs66918U001100, AALP_AA6G219900, AALP_AA1G201900, AALP_AA6G158800, AALP_AA7G127600, AALP_AA3G343400, AALP_AA1G071100, AALP_AA3G145700, AALP_AA5G125400, AALP_AA5G188300, AALP_AA1G282800, AALP_AA6G253300, AALP_AA4G146300, AALP_AA6G124900, AALP_AA6G099000,
AALP_AA8G251800, AALP_AA6G133100, AALP_AA6G181200, AALP_AA5G103100, AALP_AA7G047500, AALP_AA8G279100, AALP_AAs73148U000200, AALP_AA6G331800, AALP_AA2G062500, AALP_AA8G177100, AALP_AA8G444500, AALP_AAs49362U000300, AALP_AA1G341200, AALP_AA5G009700, AALP_AAs64964U000100, AALP_AA3G157000, AALP_AAs62920U000300, AALP_AA1G059600, AALP_AAs63807U000100, AALP_AA2G087600, AALP_AA7G098400, AALP_AA3G286600, AALP_AA8G126300, AALP_AA6G176400, AALP_AA3G290900,
AALP_AA1G289500, AALP_AA7G064300, AALP_AA2G094200, AALP_AAs52663U000100, AALP_AAs68695U000300, AALP_AA3G102700, AALP_AAs57408U000300, AALP_AA8G159300, AALP_AA2G043500, AALP_AA3G077400, AALP_AA4G014100, AALP_AA8G360000, AALP_AA6G150600, AALP_AA6G223400, AALP_AA6G170900, AALP_AA3G026800, AALP_AA8G128200, AALP_AA1G247600, AALP_AA6G339800, AALP_AA4G100100, AALP_AA1G228800, AALP_AAs49137U000100, AALP_AAs71535U000500, AALP_AA1G260800, AALP_AAs43195U000100,
AALP_AA5G034300, AALP_AA8G351900, AALP_AAs59235U000200, AALP_AA8G322500, AALP_AA7G016200, AALP_AA6G000200, AALP_AAs48506U000100, AALP_AA1G061100, AALP_AA8G503500, AALP_AA5G077700, AALP_AA1G051600, AALP_AA5G074000, AALP_AA1G171600, AALP_AA6G301300, AALP_AA2G051500, AALP_AA2G107300, AALP_AA1G304000, AALP_AA1G315700, AALP_AA1G320900, AALP_AA4G052200, AALP_AA3G129200, AALP_AA7G132500, AALP_AA8G323500, AALP_AA8G030900, AALP_AA1G171700,
AALP_AA1G081700, AALP_AA8G336200, AALP_AA6G168100, AALP_AAs67532U000700, AALP_AA4G064000, AALP_AA3G035300, AALP_AA1G283900, AALP_AA3G231100, AALP_AAs49008U000300, AALP_AAs73115U000100, AALP_AA1G210200, AALP_AA8G150600, AALP_AAs74689U000100, AALP_AA7G100700, AALP_AA8G485200, AALP_AAs72209U000200, AALP_AA7G179000, AALP_AAs67532U000900, AALP_AA1G148100, AALP_AA2G087400, AALP_AA8G213300, AALP_AA1G290500, AALP_AAs43552U000100, AALP_AA5G262800, AALP_AA6G156800,
AALP_AA6G252900, AALP_AA2G035500, AALP_AAs50850U000100, AALP_AA8G011300, AALP_AA8G041700, AALP_AA3G309000, AALP_AA6G319700, AALP_AA6G150400, AALP_AA8G194300, AALP_AAs50494U000100, AALP_AA3G026500, AALP_AA8G246000, AALP_AA8G122700, AALP_AA2G060000, AALP_AA6G181700, AALP_AAs48021U000700, AALP_AA1G045700, AALP_AA1G237000, AALP_AA3G053800, AALP_AAs55414U000100, AALP_AA3G302500, AALP_AA6G096600, AALP_AA3G249100, AALP_AA1G315800, AALP_AA5G224600,
AALP_AA6G345700, AALP_AA3G066300, AALP_AAs62112U000300, AALP_AA5G240400, AALP_AAs45023U000100, AALP_AA8G169000, AALP_AA5G011000, AALP_AA4G049100, AALP_AAs39947U000100, AALP_AAs47232U000100, AALP_AAs42001U000100, AALP_AA3G375800, AALP_AA6G348800, AALP_AA4G040700, AALP_AAs65317U000100, AALP_AA3G162700, AALP_AA8G300500, AALP_AA3G229900, AALP_AAs61600U000100, AALP_AA3G096100, AALP_AA7G145600, AALP_AA8G112400, AALP_AA6G346300, AALP_AA4G023800, AALP_AA7G207400,
AALP_AA3G273600, AALP_AA8G233800, AALP_AA7G100800, AALP_AAs52433U000100, AALP_AA7G133100, AALP_AAs63887U000200, AALP_AA6G023100, AALP_AAs59356U000100, AALP_AAs55560U001200, AALP_AAs58574U000700, AALP_AA1G216500, AALP_AA3G106100, AALP_AA3G242700, AALP_AA5G108400, AALP_AA5G293500, AALP_AA2G037400, AALP_AA4G161600, AALP_AA8G345300, AALP_AA5G139000, AALP_AA8G259100, AALP_AA8G291200, AALP_AA3G136400, AALP_AA2G078600, AALP_AA1G257700, AALP_AAs50448U000200,
AALP_AA8G232100, AALP_AA4G104800, AALP_AA3G142500, AALP_AA4G048200, AALP_AAs55428U000200, AALP_AA5G205000, AALP_AAs54424U000300, AALP_AA3G367300, AALP_AA7G223900, AALP_AA8G356100, AALP_AA7G160500, AALP_AA6G068600, AALP_AA3G279900, AALP_AA4G152800, AALP_AA3G231000, AALP_AAs70636U000500, AALP_AA8G091700, AALP_AA8G179400, AALP_AA1G180400, AALP_AAs62140U000300, AALP_AA4G218900, AALP_AA3G216100, AALP_AA3G309100, AALP_AA3G077500, AALP_AA8G270800,
AALP_AA1G095700, AALP_AA8G034900, AALP_AA4G270700, AALP_AA1G226900, AALP_AAs67006U000100, AALP_AA4G156700, AALP_AA4G207900, AALP_AA2G039800, AALP_AA8G289000, AALP_AAs41607U000300, AALP_AA6G269900, AALP_AA5G143500, AALP_AA3G056200, AALP_AA1G304100, AALP_AA6G217600, AALP_AA2G035900, AALP_AA3G239200, AALP_AA1G234300, AALP_AAs58272U000100, AALP_AA1G170900, AALP_AAs55560U001300, AALP_AA2G108300, AALP_AA4G006500, AALP_AA8G036900, AALP_AA1G300300,
AALP_AA6G021200, AALP_AA8G056200, AALP_AA3G374400, AALP_AA8G007700, AALP_AA6G137900, AALP_AA8G088100, AALP_AA8G029800, AALP_AA8G412800, AALP_AA6G312700, AALP_AA5G226800, AALP_AA1G217200, AALP_AAs63393U000100, AALP_AA2G088300, AALP_AAs52006U000300, AALP_AA7G093200, AALP_AA2G110500, AALP_AA8G512600, AALP_AA7G132100, AALP_AA6G316000, AALP_AAs74876U000100, AALP_AA6G263900, AALP_AA4G074600, AALP_AA8G137900, AALP_AA4G159000, AALP_AA5G224500,
AALP_AA3G313100, AALP_AA8G122800, AALP_AA7G033500, AALP_AA2G195200, AALP_AA6G014900, AALP_AA8G249200, AALP_AAs58858U000100, AALP_AA7G054100, AALP_AA4G059500, AALP_AA2G120100, AALP_AAs51720U000700, AALP_AAs50312U000200, AALP_AA5G182000, AALP_AA4G251500, AALP_AA6G333000, AALP_AAs61034U000100, AALP_AA7G145300, AALP_AAs41566U000500, AALP_AA1G267500, AALP_AA8G039600, AALP_AA1G139300, AALP_AA7G229300, AALP_AAs42226U000300, AALP_AAs74096U000300, AALP_AA8G268500,
AALP_AA3G087300, AALP_AAs59562U000300, AALP_AA8G090400, AALP_AA8G316800, AALP_AA1G341300, AALP_AA7G128400, AALP_AA4G117000, AALP_AA5G018100, AALP_AA3G373500, AALP_AA3G229400, AALP_AA7G145400, AALP_AA3G147500, AALP_AA7G038400, AALP_AA6G233600, AALP_AA6G264000, AALP_AA5G153400, AALP_AA2G085600, AALP_AAs43442U000100, AALP_AA3G237800, AALP_AA4G083400, AALP_AA8G398900, AALP_AA5G291200, AALP_AA5G289400, AALP_AA3G064500, AALP_AA2G086300,
AALP_AA6G237900, AALP_AA5G211400, AALP_AA8G464200, AALP_AAs72314U000200, AALP_AAs67875U000300, AALP_AA7G137800, AALP_AAs42893U000200, AALP_AA6G217800, AALP_AAs69829U000200, AALP_AA3G375200, AALP_AA3G289600, AALP_AA2G000100, AALP_AA1G217500, AALP_AA7G117900, AALP_AA2G078500, AALP_AAs61025U000200, AALP_AA8G477100, AALP_AA6G340000, AALP_AA8G071700, AALP_AA7G208300, AALP_AAs65730U000100, AALP_AA6G245100, AALP_AA3G106300, AALP_AA6G109500, AALP_AA1G135500,
AALP_AA4G232900, AALP_AA8G454400, AALP_AA6G345800, AALP_AA5G225600, AALP_AA8G294700, AALP_AA7G076100, AALP_AA4G121000, AALP_AAs70229U000100, AALP_AA8G492700, AALP_AAs58988U000100, AALP_AA7G115700, AALP_AA8G220100, AALP_AAs55026U000500, AALP_AA3G222100, AALP_AA2G052300, AALP_AA2G110700, AALP_AA2G047400, AALP_AA8G068200, AALP_AA6G215500, AALP_AA1G234400, AALP_AA1G200300, AALP_AA8G238600, AALP_AA7G004500, AALP_AAs75041U000100, AALP_AA7G108900,
AALP_AA5G049400, AALP_AA5G137300, AALP_AA8G411800, AALP_AA7G194600, AALP_AA8G301900, AALP_AA7G055800, AALP_AAs70666U000100, AALP_AA4G122100, AALP_AA6G353000, AALP_AA1G019900, AALP_AA3G359700, AALP_AA8G047000, AALP_AA6G131200, AALP_AA8G009000, AALP_AA5G134100, AALP_AA3G132600, AALP_AA7G132700, AALP_AA8G335900, AALP_AA4G008300, AALP_AA8G124000, AALP_AAs67339U000100, AALP_AA6G131500, AALP_AA8G456200, AALP_AA1G192500, AALP_AA4G224100,
AALP_AA1G301200, AALP_AA7G132600, AALP_AA3G351400, AALP_AAs66747U001900, AALP_AA1G327200, AALP_AAs49767U000200, AALP_AA2G111600, AALP_AA4G245800, AALP_AA7G267800, AALP_AA8G056100, AALP_AA3G127100, AALP_AA6G276600, AALP_AA2G073200, AALP_AA6G289400, AALP_AA6G052400, AALP_AAs48501U000300, AALP_AA1G191700, AALP_AA1G150100, AALP_AA3G151100, AALP_AA5G175200, AALP_AA6G171600, AALP_AA8G191400, AALP_AA3G310700, AALP_AA6G081400, AALP_AA5G222600,
AALP_AAs64007U000700, AALP_AA3G284000, AALP_AA2G030400, AALP_AA1G275100, AALP_AA5G199700, AALP_AA6G022700, AALP_AA3G164200, AALP_AA5G057500, AALP_AA5G179600, AALP_AA7G146100, AALP_AA7G227100, AALP_AA8G493200, AALP_AA3G189000, AALP_AA8G188500, AALP_AA4G107400, AALP_AA6G171800, AALP_AAs44565U000100, AALP_AA4G219400, AALP_AA2G079200, AALP_AA2G044800, AALP_AA3G125400, AALP_AAs65934U000800, AALP_AA3G252800, AALP_AAs58584U000100, AALP_AA5G071300,
AALP_AA6G113100, AALP_AA3G344200, AALP_AA6G143100, AALP_AA4G105900, AALP_AA4G116200, AALP_AA2G074800, AALP_AA3G153100, AALP_AA8G439800, AALP_AAs54771U000100, AALP_AA6G048300, AALP_AA5G257200, AALP_AA8G448000, AALP_AA8G020200, AALP_AAs60104U000600, AALP_AA2G249400, AALP_AA7G024900, AALP_AA4G217900, AALP_AAs70313U000100, AALP_AA3G320100, AALP_AAs47930U000100, AALP_AA5G137600, AALP_AA1G034800, AALP_AA3G014400, AALP_AA6G305900, AALP_AA6G116500,
AALP_AA3G355500, AALP_AA2G073500, AALP_AA5G106300, AALP_AA6G016200, AALP_AA8G012000, AALP_AA8G188800, AALP_AA8G439900, AALP_AAs44113U000100, AALP_AAs43732U000100, AALP_AA6G081300, AALP_AA4G085700, AALP_AA8G052800, AALP_AA4G106700, AALP_AA7G241200, AALP_AAs57344U000100, AALP_AA8G197000, AALP_AAs41333U000100, AALP_AA1G043900, AALP_AA3G098000, AALP_AA5G197000, AALP_AA8G425700, AALP_AA2G169800, AALP_AA6G182900, AALP_AA4G095400, AALP_AA1G193500,
AALP_AA5G177400, AALP_AA8G144400, AALP_AA4G047400, AALP_AA6G168800, AALP_AA8G310900, AALP_AA2G047700, AALP_AA1G189900, AALP_AAs65934U000200, AALP_AA2G081600, AALP_AA1G277600, AALP_AA3G001100, AALP_AA1G264200, AALP_AA1G083800, AALP_AA1G315300, AALP_AA3G285700, AALP_AA4G023000, AALP_AA6G250400, AALP_AAs66747U001100, AALP_AA8G355100, AALP_AA4G267800, AALP_AA8G104500, AALP_AA1G260400, AALP_AA2G135200, AALP_AA4G252100, AALP_AA6G150500,
AALP_AA3G156300, AALP_AA6G290400, AALP_AA4G157600, AALP_AA2G130900, AALP_AA1G251100, AALP_AAs54280U000100, AALP_AA7G110800, AALP_AA6G241100, AALP_AA8G137800, AALP_AA8G360300, AALP_AAs46448U000100, AALP_AA8G201400, AALP_AA8G297800, AALP_AA8G198000, AALP_AA1G005600, AALP_AA1G216400, AALP_AA6G087900, AALP_AA7G055600, AALP_AA8G361900, AALP_AAs55320U000100, AALP_AA3G186200, AALP_AA3G087500, AALP_AA6G030000, AALP_AA3G090100, AALP_AA2G048700,
AALP_AA8G247800, AALP_AA8G370500, AALP_AAs53775U000200, AALP_AA8G197600, AALP_AA6G009700, AALP_AA7G014200, AALP_AA8G028100, AALP_AA4G177900, AALP_AA2G034000, AALP_AA8G294100, AALP_AAs43006U000100, AALP_AAs44809U000100, AALP_AA5G186000, AALP_AA4G268900, AALP_AA6G350200, AALP_AA2G153300, AALP_AAs46545U000100, AALP_AA3G350500, AALP_AA8G269500, AALP_AA3G357800, AALP_AAs64066U000200, AALP_AA5G220400, AALP_AAs42753U000300, AALP_AA4G205000, AALP_AA8G355000,
AALP_AAs46587U000100, AALP_AA8G195500, AALP_AA3G068000, AALP_AA7G000600, AALP_AAs55560U000400, AALP_AA8G005300, AALP_AA1G147900, AALP_AA6G351500, AALP_AAs67539U000100, AALP_AA8G061500, AALP_AA8G037000, AALP_AA3G371700, AALP_AA6G309600, AALP_AAs63328U000100, AALP_AA3G240100, AALP_AA1G025200, AALP_AA3G002100, AALP_AA1G150200, AALP_AA4G101400, AALP_AA4G049800, AALP_AA3G298500, AALP_AA4G071400, AALP_AA4G206500, AALP_AAs58598U000100, AALP_AA4G251000,
AALP_AA4G003600, AALP_AA2G092200, AALP_AA8G267100, AALP_AA5G134200, AALP_AA4G073200, AALP_AA1G289200, AALP_AA7G065700, AALP_AAs67142U000200, AALP_AA8G362000, AALP_AA5G133400, AALP_AA3G266300, AALP_AA1G123800, AALP_AA3G368400, AALP_AAs55588U000600, AALP_AA6G096700, AALP_AA6G172700, AALP_AA1G073200, AALP_AA1G026900, AALP_AAs72564U000100, AALP_AA4G252300, AALP_AA8G288400, AALP_AA8G113300, AALP_AA4G073800, AALP_AA2G169100, AALP_AA5G263900,
AALP_AA4G173400, AALP_AA7G085400, AALP_AA4G047700, AALP_AA3G184100, AALP_AA1G011100, AALP_AA5G139700, AALP_AA6G192600, AALP_AA6G125300, AALP_AA1G181200, AALP_AA3G080300, AALP_AA1G055900, AALP_AA6G271200, AALP_AA8G139200, AALP_AA4G183000, AALP_AA3G344400, AALP_AA5G046300, AALP_AAs71156U000100, AALP_AA2G235700, AALP_AA6G230500, AALP_AAs64694U000300, AALP_AAs55890U000100, AALP_AA8G271400, AALP_AA7G068100, AALP_AA3G308900, AALP_AA3G204800,
AALP_AA5G156400, AALP_AA3G058000, AALP_AA7G101800, AALP_AA3G205100, AALP_AA6G132000, AALP_AA1G287100, AALP_AA3G343300, AALP_AA5G185100, AALP_AAs39759U000100, AALP_AA4G008200, AALP_AA8G413200, AALP_AA3G037000, AALP_AA8G004400, AALP_AA3G134400, AALP_AAs68684U000100, AALP_AA6G342100, AALP_AA8G109900, AALP_AA1G016800, AALP_AA6G107400, AALP_AA1G019800, AALP_AAs56774U000300, AALP_AA6G158700, AALP_AA1G304400, AALP_AA4G140000, AALP_AA4G106900,
AALP_AA2G248800, AALP_AA6G130700, AALP_AA1G139400, AALP_AA1G169300, AALP_AAs71925U000100, AALP_AA8G256700, AALP_AA8G165300, AALP_AAs51708U000100, AALP_AAs63728U000100, AALP_AA2G038400, AALP_AA1G091900, AALP_AA3G023700, AALP_AA8G329600, AALP_AA2G052000, AALP_AAs67670U000200, AALP_AA2G128400, AALP_AAs68418U000100, AALP_AA8G401700, AALP_AA2G039000, AALP_AA6G031500, AALP_AA6G211400, AALP_AAs42301U000700, AALP_AAs52007U000500, AALP_AA3G194700, AALP_AA6G090900,
AALP_AA4G265400, AALP_AA1G243400, AALP_AAs40485U000100, AALP_AA6G188600, AALP_AA3G278300, AALP_AA6G028900, AALP_AA5G074500, AALP_AA7G139100, AALP_AA8G427600, AALP_AA2G110800, AALP_AA8G058200, AALP_AAs74023U000100, AALP_AAs60498U000100, AALP_AA3G022600, AALP_AA4G136800, AALP_AA3G021400, AALP_AA3G177700, AALP_AA4G094600, AALP_AA8G156300, AALP_AAs62920U001200, AALP_AAs69390U000800, AALP_AA1G187700, AALP_AA3G228100, AALP_AA6G299900, AALP_AA2G144600,
AALP_AA1G264700, AALP_AA8G235900, AALP_AA6G259900, AALP_AA3G252900, AALP_AA4G181500, AALP_AA8G224900, AALP_AA3G366900, AALP_AA6G037900, AALP_AA5G159200, AALP_AA3G090000, AALP_AA8G501500, AALP_AAs52881U000200, AALP_AA1G306900, AALP_AAs46597U000100, AALP_AA6G345300, AALP_AAs45238U000100, AALP_AA8G256800, AALP_AA8G430600, AALP_AA6G198000, AALP_AA8G469400, AALP_AA4G204300, AALP_AA6G281200, AALP_AA3G181800, AALP_AA2G061000, AALP_AA8G379300,
AALP_AA7G129000, AALP_AA6G115700, AALP_AA1G008300, AALP_AA6G010700, AALP_AAs55710U000100, AALP_AA6G354700, AALP_AA1G263600, AALP_AA8G322900, AALP_AA3G037300, AALP_AA2G042800, AALP_AA8G208700, AALP_AA2G060900, AALP_AA4G160000, AALP_AA5G114200, AALP_AA6G353200, AALP_AAs41246U000600, AALP_AA7G090400, AALP_AAs66813U000100, AALP_AAs46367U000400, AALP_AA4G149900, AALP_AA8G410700, AALP_AA7G141100, AALP_AA1G273500, AALP_AA3G307400, AALP_AA2G253700,
AALP_AAs71350U000100, AALP_AA5G134000, AALP_AA5G068000, AALP_AA2G017900, AALP_AA6G092100, AALP_AA8G267900, AALP_AA3G022000, AALP_AA1G132400, AALP_AA1G214000, AALP_AAs43319U000100, AALP_AA7G236900, AALP_AA1G333600, AALP_AA8G144200, AALP_AA1G058000, AALP_AAs47914U000100, AALP_AA5G083200, AALP_AA4G015700, AALP_AA8G262300, AALP_AAs69010U000100, AALP_AA4G054800, AALP_AA8G408500, AALP_AA5G049900, AALP_AA8G432900, AALP_AA8G085900, AALP_AA4G167100,
COQ6, AALP_AA8G039000, AALP_AA2G203000, AALP_AAs70920U000100, AALP_AA2G259500, AALP_AA3G296400, AALP_AA7G047300, AALP_AA6G067100, AALP_AA1G127200, AALP_AA4G081200, AALP_AA4G220700, AALP_AA3G295600, AALP_AA7G233200, AALP_AA8G465800, AALP_AA8G083800, AALP_AAs57609U000300, AALP_AA5G138700, AALP_AA3G126200, AALP_AA8G191200, AALP_AA5G100300, AALP_AA6G320400, AALP_AAs68101U000100, AALP_AA4G186600, AALP_AA3G130600, AALP_AA8G111300,
AALP_AA1G105300, AALP_AAs70527U000200, AALP_AA8G033000, AALP_AAs44026U000100, AALP_AA8G357300, AALP_AA3G322000, AALP_AA5G263500, AALP_AA3G162800, AALP_AA2G011000, AALP_AA6G090300, AALP_AA1G087900, AALP_AA7G181600, AALP_AAs69275U000100, AALP_AAs44920U000400, AALP_AA5G260200, AALP_AAs48948U000100, AALP_AA1G073300, AALP_AA4G233700, AALP_AAs50696U000100, AALP_AAs64727U000100, AALP_AA2G255200, AALP_AA8G394200, AALP_AA6G346400, AALP_AA2G058100, AALP_AA2G109300,
AALP_AA6G356100, AALP_AA8G195400, AALP_AA8G292600, AALP_AA4G089900, AALP_AAs42021U000100, AALP_AAs42556U000700, AALP_AA3G164300, AALP_AA6G311900, AALP_AA4G261100, AALP_AA2G258300, AALP_AA6G140600, AALP_AA8G503100, AALP_AA7G103700, AALP_AA7G046200, AALP_AA8G206800, AALP_AA2G113600, AALP_AA2G046800, AALP_AA4G111600, AALP_AA6G327000, AALP_AA8G407900, AALP_AAs40209U000400, AALP_AA8G237600, AALP_AA8G323900, AALP_AA8G165400, AALP_AA1G328700,
AALP_AA2G127600, AALP_AA3G335400, AALP_AAs58765U000400, AALP_AA8G394400, AALP_AA3G374700, AALP_AA4G121600, AALP_AA7G121800, AALP_AA1G315600, AALP_AA8G035800, AALP_AA1G265500, AALP_AAs61696U000100, AALP_AA8G507700, AALP_AA8G176300, AALP_AA7G065300, AALP_AA5G008500, AALP_AA3G107300, AALP_AA8G209800, AALP_AA8G360200, AALP_AA6G208000, AALP_AAs55428U000400, AALP_AAs66509U000200, AALP_AA7G071500, AALP_AA6G222600, AALP_AAs52520U000200, AALP_AA3G323600,
AALP_AA3G213400, AALP_AA1G057500, AALP_AA6G241000, AALP_AAs67613U000100, AALP_AAs67435U000400, AALP_AA1G336400, AALP_AAs62920U000700, AALP_AA8G357500, AALP_AA1G289400, AALP_AA8G306500, AALP_AA3G226900, AALP_AA3G060500, AALP_AAs45037U000200, AALP_AA8G496900, AALP_AA8G047600, AALP_AA5G168100, AALP_AA6G234400, AALP_AA2G088400, AALP_AA3G235800, AALP_AA6G252600, AALP_AA2G214000, AALP_AA3G014500, AALP_AA6G285400, AALP_AA5G060200, AALP_AAs52895U000200,
AALP_AAs56274U000100, AALP_AA6G107000, AALP_AA3G058400, AALP_AA1G184900, AALP_AA7G207600, AALP_AA3G135900, AALP_AA3G193500, AALP_AA6G101100, AALP_AAs60678U000100, AALP_AAs46461U000100, AALP_AA3G286900, AALP_AA1G205500, AALP_AA1G075100, AALP_AA5G233300, AALP_AAs51542U000100, AALP_AA8G334200, AALP_AAs66747U001800, AALP_AAs70435U000200, AALP_AA4G181600, AALP_AA8G183700, AALP_AA3G239600, AALP_AAs60231U000100, AALP_AA2G040700, AALP_AA8G431500, AALP_AAs73343U000100,
AALP_AAs60715U001000, AALP_AAs42226U000400, AALP_AA4G092800, AALP_AA2G101400, AALP_AA4G203000, AALP_AA3G240000, AALP_AA1G315900, AALP_AA3G228800, AALP_AA8G439200, AALP_AA6G242500, AALP_AA5G124100, AALP_AA5G272300, AALP_AA7G009100, AALP_AA6G359600, AALP_AA6G183300, AALP_AA1G116900, AALP_AA4G224000, AALP_AA4G189800, AALP_AA6G361000, AALP_AA6G138500, AALP_AA5G005900, AALP_AA3G355300, AALP_AA2G071900, AALP_AA8G018900, AALP_AA2G003700
